Propanoate degradation in Polynucleobacter arcticus

Class: Organic acid metabolism. Proteins placed by automatic annotation (unreviewed entries).

Member: aconitate hydratase (EC 4.2.1.3); 2-methylisocitrate dehydratase (EC 4.2.1.99). Genes: DN92_05585 (A0A6M9PNT7)
  citrate = D-threo-isocitrate [RHEA:10336]
  (2S,3R)-3-hydroxybutane-1,2,3-tricarboxylate = 2-methyl-cis-aconitate + H2O [RHEA:17941]
